EMBL GEMs Aeromicrobium erythreum AR18: TCA cycle
Organism: Aeromicrobium erythreum AR18
3 reactions and 4 genes.
The model file names no subsystems; reactions are grouped by the subsystem or pathway that their identifiers have in BiGG, VMH, KEGG or MetaCyc, so a group may be only a fragment of its pathway.

reaction | equation | compartment | EC | gene rule | PMID
Pyruvate carboxylase | ATP + Bicarbonate + Pyruvate → ADP + H+ + Oxaloacetate + Phosphate | cytosol | 6.4.1.1 | WP_067855139.1 or WP_067857116.1 | -
Pyruvate dehydrogenase (dihydrolipoamide dehydrogenase) reversible | NAD+ + Dihydrolipoamide → H+ + NADH + Lipoamide | cytosol | 1.8.1.4 | WP_067855390.1 and WP_067859206.1 | -
Oxoglutarate dehydrogenase (lipoamide) | 2-Oxoglutarate + H+ + Lipoamide ⇌ CO2 + S Succinyldihydrolipoamide | cytosol | 1.2.4.2 | - | -